Tetrahydrofolate interconversion in Prevotella histicola F0411

Class: One-carbon metabolism. Proteins placed by automatic annotation (unreviewed entries).

Member: glycine hydroxymethyltransferase (EC 2.1.2.1). Genes: glyA (HMPREF9138_01061, G6AG34)
  (6R)-5,10-methylene-5,6,7,8-tetrahydrofolate + glycine + H2O = (6S)-5,6,7,8-tetrahydrofolate + L-serine [RHEA:15481]
Member: methylenetetrahydrofolate reductase (NADH) (EC 1.5.1.54); methylenetetrahydrofolate reductase [NAD(P)H] (EC 1.5.1.20). Genes: HMPREF9138_00142 (G6ADJ9)
  (6S)-5-methyl-5,6,7,8-tetrahydrofolate + NAD(+) = (6R)-5,10-methylene-5,6,7,8-tetrahydrofolate + NADH + H(+) [RHEA:19821]
Member: formate--tetrahydrofolate ligase (EC 6.3.4.3). Genes: fhs (HMPREF9138_01187, G6AGJ1)
  (6S)-5,6,7,8-tetrahydrofolate + formate + ATP = (6R)-10-formyltetrahydrofolate + ADP + phosphate [RHEA:20221]
Member: methylenetetrahydrofolate dehydrogenase (NADP(+)) (EC 1.5.1.5); methenyltetrahydrofolate cyclohydrolase (EC 3.5.4.9). Genes: folD (HMPREF9138_00776, G6AFH2)
  (6R)-5,10-methylene-5,6,7,8-tetrahydrofolate + NADP(+) = (6R)-5,10-methenyltetrahydrofolate + NADPH [RHEA:22812]
  (6R)-5,10-methenyltetrahydrofolate + H2O = (6R)-10-formyltetrahydrofolate + H(+) [RHEA:23700]
